One subsystem of EMBL GEMs Pseudodesulfovibrio piezophilus C1TLV30 type strain C1TLV30, a genome-scale metabolic model of Pseudodesulfovibrio piezophilus C1TLV30 type strain C1TLV30: 3 reactions and 2 genes.
The model file names no subsystems; reactions are grouped by the subsystem or pathway that their identifiers have in BiGG, VMH, KEGG or MetaCyc, so a group may be only a fragment of its pathway.

- ATP + Coenzyme A + Hexadecanoate (n-C16:0) → AMP + Palmitoyl-CoA (n-C16:0CoA) + Diphosphate in the cytosol. Fatty acid  CoA ligase  hexadecanoate (EC 6.2.1.3), encoded by WP_015415860.1 or WP_015415919.1.
- ATP + Coenzyme A + Hexadecenoate (n-C16:1) → AMP + Hexadecenoyl-CoA (n-C16:1CoA) + Diphosphate in the cytosol. Fatty acid  CoA ligase  hexadecenoate, encoded by WP_015415860.1 or WP_015415919.1.
- ATP + Coenzyme A + Octadecenoate (n-C18:1) → AMP + Octadecenoyl-CoA (n-C18:1CoA) + Diphosphate in the cytosol. Fatty acid  CoA ligase  octadecenoate, encoded by WP_015415860.1 or WP_015415919.1.

Genes: WP_015415860.1, WP_015415919.1

Subsystem: Fatty acid activation